Pyridoxine 5'-phosphate biosynthesis in Campylobacter armoricus

Class: Cofactor biosynthesis. Proteins placed by automatic annotation (unreviewed entries).

Sub-pathway: pyridoxine 5'-phosphate from D-erythrose 4-phosphate
Step 3 of 5: phosphoserine transaminase (EC 2.6.1.52). Genes: serC (CARM_1377, A0A7L5I816)
  O-phospho-L-serine + 2-oxoglutarate = 3-phosphooxypyruvate + L-glutamate [RHEA:14329]
  4-(phosphooxy)-L-threonine + 2-oxoglutarate = (R)-3-hydroxy-2-oxo-4-phosphooxybutanoate + L-glutamate [RHEA:16573]
Step 4 of 5: 4-hydroxythreonine-4-phosphate dehydrogenase (EC 1.1.1.262). Genes: pdxA (CARM_0951, A0A7L5HY13)
  4-(phosphooxy)-L-threonine + NAD(+) = 3-amino-2-oxopropyl phosphate + CO2 + NADH [RHEA:32275]
Step 5 of 5: pyridoxine 5'-phosphate synthase (EC 2.6.99.2). Genes: pdxJ (CARM_0952, A0A7L5IL32)
  3-amino-2-oxopropyl phosphate + 1-deoxy-D-xylulose 5-phosphate = pyridoxine 5'-phosphate + phosphate + 2 H2O + H(+) [RHEA:15265]
